Organism: Aphanomyces invadans. Proteins placed by automatic annotation (unreviewed entries).

Other members. Genes: DYB32_009302 (A0A3R6WGZ7)

Pathway: protoheme biosynthesis (porphyrin-containing compound metabolism) in Aphanomyces invadans.
